Organism: Propionibacterium acidifaciens F0233. Proteins placed by automatic annotation (unreviewed entries).

Sub-pathway: L-tryptophan from chorismate
Step 2 of 5: anthranilate phosphoribosyltransferase (EC 2.4.2.18). Genes: trpD (HMPREF0682_1518, U2RZD9)
  N-(5-phospho-beta-D-ribosyl)anthranilate + diphosphate = 5-phospho-alpha-D-ribose 1-diphosphate + anthranilate [RHEA:11768]
Step 4 of 5: indole-3-glycerol-phosphate synthase (EC 4.1.1.48). Genes: HMPREF0682_2968 (U2QBW7)
  1-(2-carboxyphenylamino)-1-deoxy-D-ribulose 5-phosphate + H(+) = (1S,2R)-1-C-(indol-3-yl)glycerol 3-phosphate + CO2 + H2O [RHEA:23476]
Step 5 of 5: tryptophan synthase (EC 4.2.1.20). Genes: trpA (HMPREF0682_2971, U2QUW7), trpB (HMPREF0682_2969, U2S3M9), HMPREF0682_1985 (U2SL37)
  (1S,2R)-1-C-(indol-3-yl)glycerol 3-phosphate + L-serine = D-glyceraldehyde 3-phosphate + L-tryptophan + H2O [RHEA:10532]

Pathway: L-tryptophan biosynthesis (amino-acid biosynthesis) in Propionibacterium acidifaciens F0233.
